A KEGG organism pathway
Organism: Bifidobacterium asteroides (Prokaryotes > Bacteria > Actinomycetota > Bifidobacterium)
Genes are placed on KEGG's reference pathway by orthology. The organism may not use every step.

[Reactions]
* L-Selenocysteine => L-Alanine + Hydrogen selenide. L-Selenocysteine + Reduced acceptor <=> Hydrogen selenide + L-Alanine + Acceptor (R03599, EC 4.4.1.16). Catalysed by cysteine desulfurase / selenocysteine lyase: BAST_0881.
* L-Selenocystathionine => Selenohomocysteine. L-Selenocystathionine + H2O <=> Selenohomocysteine + Ammonia + Pyruvate (R04941, EC 4.4.1.13). Catalysed by cysteine-S-conjugate beta-lyase: BAST_0037, BAST_1235.
* Selenohomocysteine => L-Selenomethionine. Selenohomocysteine + 5-Methyltetrahydropteroyltri-L-glutamate <=> L-Selenomethionine + Tetrahydropteroyltri-L-glutamate (R09365, EC 2.1.1.14). Catalysed by 5-methyltetrahydropteroyltriglutamate--homocysteine methyltransferase: BAST_0838.
* L-Selenomethionine => Selenomethionyl-tRNA(Met). ATP + L-Selenomethionine + tRNA(Met) <=> AMP + Diphosphate + Selenomethionyl-tRNA(Met) (R04773, EC 6.1.1.10). Catalysed by methionyl-tRNA synthetase: BAST_0196.
* Selenite => Hydrogen selenide. Hydrogen selenide + 3 NADP+ + 3 H2O <=> Selenite + 3 NADPH + 5 H+ (R03596, EC 1.8.1.9). Catalysed by thioredoxin reductase (NADPH): BAST_0052, BAST_1685.
* Methylselenic acid => Methaneselenol. 2 NADPH + 2 H+ + Methylselenic acid <=> 2 NADP+ + 2 H2O + Methaneselenol (R09372, EC 1.8.1.9). Catalysed by thioredoxin reductase (NADPH): BAST_0052, BAST_1685.

The pathway described above: Selenocompound metabolism - Bifidobacterium asteroides
KEGG pathway bast00450
Class: Metabolism > Metabolism of other amino acids
